Organism: Pythium oligandrum. Proteins placed by automatic annotation (unreviewed entries).

Other members. Genes: Poli38472_009072 (A0A8K1FIE7)

Pathway: tetrahydrobiopterin biosynthesis (cofactor biosynthesis) in Pythium oligandrum.
